Aor_draft (panAsp-GEM): Drain reactions (Amino acids)
Organism: Aspergillus oryzae
20 reactions.

Boundary reactions, cytoplasm, leaves the system: L-alanine; L-arginine; L-asparagine; L-aspartate; L-cysteine; L-glutamate; L-glutamine; glycine; L-histidine; L-isoleucine; L-leucine; L-lysine; L-methionine; L-phenylalanine; L-proline; L-serine; L-threonine; L-tryptophan; L-tyrosine; L-valine.